# Lipid metabolism > lipid trafficking > endoplasmic reticulum-plastid lipid transfer > TGD lipid importer complex > permease component TGD1

Organism: Ceratophyllum demersum
Source: MapMan bin assignment (PLAZA 5.0)

Genes assigned to this bin (2):
- CDE11G0925
- CDE02G1973

Identifier: 5.8.2.2.1
Parent bin: Lipid metabolism > lipid trafficking > endoplasmic reticulum-plastid lipid transfer > TGD lipid importer complex
